Organism: Pseudoduganella guangdongensis. Proteins placed by automatic annotation (unreviewed entries).

Sub-pathway: dTMP from thymine
Step 1 of 2: thymidine phosphorylase (EC 2.4.2.4); pyrimidine-nucleoside phosphorylase (EC 2.4.2.2). Genes: deoA (GTP41_04485, A0A6N9HE81)
  thymidine + phosphate = 2-deoxy-alpha-D-ribose 1-phosphate + thymine [RHEA:16037]

Pathway: dTMP biosynthesis via salvage pathway (pyrimidine metabolism) in Pseudoduganella guangdongensis.
